Pathway: RNA degradation - Leucobacter muris
KEGG pathway leu03018
Organism: Leucobacter muris (Prokaryotes > Bacteria > Actinomycetota > Leucobacter)
The steps and any description are KEGG's general ones. This genome's genes are matched to them by orthology.
Only part of this genome's gene assignments is listed here.
Class: Genetic Information Processing > Folding, sorting and degradation

Genes
Leucomu_05130: polyribonucleotide nucleotidyltransferase [K00962; EC 2.7.7.8]
Leucomu_04750: phosphopyruvate hydratase [K01689; EC 4.2.1.11]
recQ (Leucomu_01990): ATP-dependent DNA helicase RecQ [K03654; EC 5.6.2.4]
dnaK (Leucomu_13305): molecular chaperone DnaK [K04043]
groL (Leucomu_11450): chaperonin GroEL [K04077; EC 5.6.1.7]
Leucomu_08805: ribonuclease E/G [K08300; EC 3.1.26.12]
ppk2 (Leucomu_12205): polyphosphate kinase [K22468; EC 2.7.4.34]
